# Ascorbate and aldarate metabolism - Pseudomonas vanderleydeniana
KEGG pathway pvw00053
Organism: Pseudomonas vanderleydeniana (Prokaryotes > Bacteria > other Gammaproteobacteria > Pseudomonas)
Genes are placed on KEGG's reference pathway by orthology. The organism may not use every step.
Class: Metabolism > Carbohydrate metabolism

Reactions:
  UDP-glucose => UDP-glucuronate. UDP-glucose + H2O + 2 NAD+ <=> UDP-glucuronate + 2 NADH + 2 H+ (R00286, EC 1.1.1.22). Catalysed by UDPglucose 6-dehydrogenase: HU752_017385.
  L-Gulonate <=> L-Gulono-1,4-lactone. L-Gulono-1,4-lactone + H2O <=> L-Gulonate (R02933, EC 3.1.1.17). Catalysed by gluconolactonase: HU752_022150.
  D-Glucuronolactone <=> D-Glucarate. D-Glucuronolactone + NAD+ + 2 H2O <=> D-Glucarate + NADH + H+ (R02957, EC 1.2.1.3). Catalysed by aldehyde dehydrogenase (NAD+): HU752_010840.
  D-Glucarate <=> 5-Dehydro-4-deoxy-D-glucarate. D-Glucarate <=> 5-Dehydro-4-deoxy-D-glucarate + H2O (R02752, EC 4.2.1.40). Catalysed by glucarate dehydratase: gudD (HU752_022035), HU752_022160.
  5-Dehydro-4-deoxy-D-glucarate <=> 2,5-Dioxopentanoate. 5-Dehydro-4-deoxy-D-glucarate <=> 2,5-Dioxopentanoate + H2O + CO2 (R02279, EC 4.2.1.41). Catalysed by 5-dehydro-4-deoxyglucarate dehydratase: kdgD (HU752_005590), kdgD (HU752_019415).
  2,5-Dioxopentanoate <=> 2-Oxoglutarate. 2,5-Dioxopentanoate + NADP+ + H2O <=> 2-Oxoglutarate + NADPH + H+ (R00264, EC 1.2.1.26, 1.2.1.3). Catalysed by aldehyde dehydrogenase (NAD+): HU752_010840; 2,5-dioxopentanoate dehydrogenase: HU752_011780, HU752_019430.
  D-Glucarate <=> 2-Dehydro-3-deoxy-D-glucarate. D-Glucarate <=> 2-Dehydro-3-deoxy-D-glucarate + H2O (R08056, EC 4.2.1.40). Catalysed by glucarate dehydratase: gudD, HU752_022160.
  D-Galacturonate => D-Galactaro-1,5-lactone. D-Galacturonate + NAD+ <=> D-Galactaro-1,5-lactone + NADH + H+ (R10841, EC 1.1.1.203). Catalysed by uronate dehydrogenase: HU752_009435, HU752_012090.
  L-Arabinonate <=> 2-Dehydro-3-deoxy-L-arabinonate. L-Arabinonate <=> 2-Dehydro-3-deoxy-L-arabinonate + H2O (R02522, EC 4.2.1.25). Catalysed by L-arabonate dehydrase: HU752_028240.
  D-Galactarate <=> 5-Dehydro-4-deoxy-D-glucarate. D-Galactarate <=> 5-Dehydro-4-deoxy-D-glucarate + H2O (R05608, EC 4.2.1.42). Catalysed by galactarate dehydratase: garD (HU752_019425); L-talarate/galactarate dehydratase: HU752_021755.
